Organism: Oryza sativa Japonica Group
Source: MapMan bin assignment (MapMan store resource 541)

Genes assigned to this bin (2):
- LOC4324973 (chromatin assembly factor 1 subunit FSM-like)
- LOC107276899 (chromatin assembly factor 1 subunit FSM-like)

MapMan bin: Chromatin organisation > histone chaperone activities > CAF1 histone chaperone complex > component CAF1a/FAS1
Identifier: 12.2.1.1
Parent bin: Chromatin organisation > histone chaperone activities > CAF1 histone chaperone complex
